Organism: Sorghum bicolor
Source: MapMan bin assignment (PLAZA 5.0)

Genes assigned to this bin (5):
LOC110431639, LOC8056531, LOC8082230, LOC8082520, LOC8084696

MapMan bin: RNA biosynthesis > transcriptional regulation > transcriptional repression > LEUNIG-SEUSS repressor complex > component LUG/LUH
Identifier: 15.5.51.6.1
Parent bin: RNA biosynthesis > transcriptional regulation > transcriptional repression > LEUNIG-SEUSS repressor complex
